Organism: Rhizobium vallis. Proteins placed by automatic annotation (unreviewed entries).

Sub-pathway: CDP-diacylglycerol from sn-glycerol 3-phosphate
Step 3 of 3: phosphatidate cytidylyltransferase (EC 2.7.7.41). Genes: EFQ99_10885 (A0A3S0SRN0)
  a 1,2-diacyl-sn-glycero-3-phosphate + CTP + H(+) = a CDP-1,2-diacyl-sn-glycerol + diphosphate [RHEA:16229]

Pathway: CDP-diacylglycerol biosynthesis (phospholipid metabolism) in Rhizobium vallis.
